RNA processing > pre-mRNA splicing > spliceosome-associated non-snRNP factor activities > splicing factor (PTB)
Avicennia marina, MapMan bin assignment (PLAZA 5.0)

Identifier: 16.2.6.7
Parent bin: RNA processing > pre-mRNA splicing > spliceosome-associated non-snRNP factor activities

Genes assigned to this bin (3):
- MSTRG.8498
- MSTRG.58
- MSTRG.8677
